Lipid IV(A) biosynthesis in Samsonia erythrinae

Class: Glycolipid biosynthesis. Proteins placed by automatic annotation (unreviewed entries).

Sub-pathway: lipid IV(A) from (3R)-3-hydroxytetradecanoyl-[acyl-carrier-protein] and UDP-N-acetyl-alpha-D-glucosamine
Step 1 of 6: acyl-[acyl-carrier-protein]--UDP-N-acetylglucosamine O-acyltransferase (EC 2.3.1.129). Genes: lpxA (EDC54_101183, A0A4R3VTH8)
  a (3R)-hydroxyacyl-[ACP] + UDP-N-acetyl-alpha-D-glucosamine = a UDP-3-O-[(3R)-3-hydroxyacyl]-N-acetyl-alpha-D-glucosamine + holo-[ACP] [RHEA:67812]
Step 2 of 6: UDP-3-O-acyl-N-acetylglucosamine deacetylase (EC 3.5.1.108). Genes: lpxC (EDC54_106108, A0A4R3VII7)
  a UDP-3-O-[(3R)-3-hydroxyacyl]-N-acetyl-alpha-D-glucosamine + H2O = a UDP-3-O-[(3R)-3-hydroxyacyl]-alpha-D-glucosamine + acetate [RHEA:67816]
Step 3 of 6: UDP-3-O-(3-hydroxymyristoyl)glucosamine N-acyltransferase (EC 2.3.1.191). Genes: lpxD (EDC54_101181, A0A4R3VNR8)
  a UDP-3-O-[(3R)-3-hydroxyacyl]-alpha-D-glucosamine + a (3R)-hydroxyacyl-[ACP] = a UDP-2-N,3-O-bis[(3R)-3-hydroxyacyl]-alpha-D-glucosamine + holo-[ACP] + H(+) [RHEA:53836]
  UDP-3-O-[(3R)-3-hydroxytetradecanoyl]-alpha-D-glucosamine + (3R)-hydroxytetradecanoyl-[ACP] = UDP-2-N,3-O-bis[(3R)-3-hydroxytetradecanoyl]-alpha-D-glucosamine + holo-[ACP] + H(+) [RHEA:17817]
Step 4 of 6: UDP-2,3-diacylglucosamine diphosphatase (EC 3.6.1.54). Genes: lpxH (EDC54_103346, A0A4V6P2Y6)
  UDP-2-N,3-O-bis[(3R)-3-hydroxytetradecanoyl]-alpha-D-glucosamine + H2O = 2-N,3-O-bis[(3R)-3-hydroxytetradecanoyl]-alpha-D-glucosaminyl 1-phosphate + UMP + 2 H(+) [RHEA:25213]
Step 5 of 6: lipid-A-disaccharide synthase (EC 2.4.1.182). Genes: lpxB (EDC54_101184, A0A4R3VTP7)
  a lipid X + a UDP-2-N,3-O-bis[(3R)-3-hydroxyacyl]-alpha-D-glucosamine = a lipid A disaccharide + UDP + H(+) [RHEA:67828]
  2-N,3-O-bis[(3R)-3-hydroxytetradecanoyl]-alpha-D-glucosaminyl 1-phosphate + UDP-2-N,3-O-bis[(3R)-3-hydroxytetradecanoyl]-alpha-D-glucosamine = lipid A disaccharide (E. coli) + UDP + H(+) [RHEA:22668]
Step 6 of 6: tetraacyldisaccharide 4'-kinase (EC 2.7.1.130). Genes: lpxK (EDC54_101751, A0A4R3VVD7)
  a lipid A disaccharide + ATP = a lipid IVA + ADP + H(+) [RHEA:67840]
